Tetrahydrofolate interconversion in Rhizoctonia solani AG-1 IA

Class: One-carbon metabolism. Proteins placed by automatic annotation (unreviewed entries).

Member: glycine hydroxymethyltransferase (EC 2.1.2.1). Genes: AG1IA_03530 (L8WWI4)
  (6R)-5,10-methylene-5,6,7,8-tetrahydrofolate + glycine + H2O = (6S)-5,6,7,8-tetrahydrofolate + L-serine [RHEA:15481]
Other members. Genes: AG1IA_09415 (L8WIJ3), AG1IA_02305 (L8X3I0), AG1IA_00263 (L8X9E5)
